Organism: Kordia algicida OT-1. Proteins placed by automatic annotation (unreviewed entries).

Member: glucose-6-phosphate isomerase (EC 5.3.1.9). Genes: pgi (KAOT1_15743, A9DQD7)
  alpha-D-glucose 6-phosphate = beta-D-fructose 6-phosphate [RHEA:11816]
Member: triose-phosphate isomerase (EC 5.3.1.1). Genes: tpiA (KAOT1_10491, A9EB54)
  D-glyceraldehyde 3-phosphate = dihydroxyacetone phosphate [RHEA:18585]
Member: phosphoenolpyruvate carboxykinase (ATP) (EC 4.1.1.49). Genes: pckA (KAOT1_14377, A9DKV6)
  oxaloacetate + ATP = phosphoenolpyruvate + ADP + CO2 [RHEA:18617]

Pathway: gluconeogenesis (carbohydrate biosynthesis) in Kordia algicida OT-1.
